Organism: Olea europaea
Source: MapMan bin assignment (PLAZA 5.0)

Genes assigned to this bin (1):
- Oeu000228.1

MapMan bin: RNA processing > RNA modification > tRNA methylation > TRM11-TRM112 tRNA guanosine-methyltransferase complex > component TRM11
Identifier: 16.5.7.5.1
Parent bin: RNA processing > RNA modification > tRNA methylation > TRM11-TRM112 tRNA guanosine-methyltransferase complex
